CTP biosynthesis via salvage pathway in Cuneatibacter caecimuris

Class: Pyrimidine metabolism. Proteins placed by automatic annotation (unreviewed entries).

Sub-pathway: CTP from cytidine
Step 1 of 3: uridine/cytidine kinase (EC 2.7.1.48). Genes: EV209_0155 (A0A4Q7PM89)
  cytidine + ATP = CMP + ADP + H(+) [RHEA:24674]
  uridine + ATP = UMP + ADP + H(+) [RHEA:16825]
